Organism: Mus musculus (translated from human by orthology)

Regulation collected from pathway and interaction resources:
- Csnk1e acts on [this gene product] [HPRD, PhosphoPoint, SPIKE; PMID 16189514]
- Dyrk2 (Dual specificity tyrosine-phosphorylation-regulated kinase 2) acts on [this gene product] [HPRD, PhosphoPoint, SPIKE; PMID 16189514]
- Binding partners, no direction known: Ccdc33 [HPRD, SPIKE; PMID 16189514, 17145710]; Cdc23 [HPRD, SPIKE; PMID 16189514]; Dmc1 [HPRD, SPIKE; PMID 15164066, 16189514]; Gorasp2 [HPRD, SPIKE; PMID 16189514, 16713569]; Lnx1 [HPRD, HuRI, IntAct, SPIKE; PMID 16189514, 32296183, 16713569]; Psma1 [HPRD, SPIKE; PMID 16189514, 16713569]; Rad51 [BioGRID, HINT, HPRD; PMID 16428451, 18718930, 10851248]; Ribc2 [HPRD, SPIKE; PMID 16189514]; Trappc6a [HPRD, SPIKE; PMID 16189514]; Ube2i [HPRD, SPIKE; PMID 16189514, 16713569]; Znf580 [HPRD, SPIKE; PMID 16189514]

Target: Rad54b
Identifier: Q6PFE3
Protein name: DNA repair and recombination protein RAD54B